# Carbohydrate metabolism > starch metabolism > degradation > hydrolysis and phosphorolysis > starch-debranching activities > pullulanase (PU1)

Organism: Sorghum bicolor
Source: MapMan bin assignment (PLAZA 5.0)

Genes assigned to this bin (1):
- LOC8066007 (pullulanase 1, chloroplastic)

Identifier: 3.2.3.3.2.2
Parent bin: Carbohydrate metabolism > starch metabolism > degradation > hydrolysis and phosphorolysis > starch-debranching activities
